Minicystis-rosea (paromita98/RECONSTRUCTION-OF-GENOME-SCALE-METABOLIC-MODEL): superoxide radicals degradation
Organism: Minicystis rosea
4 reactions and 4 genes.

1. hydrogen-peroxide:hydrogen-peroxide oxidoreductase, EC 1.11.1.6, 1.11.1.21
   2 H2O2 -> 2 H2O + O2  (cytosol)
   Genes: NZ_CP016211_1_13307766_13305637 or NZ_CP016211_1_14144534_14145814 or NZ_CP016211_1_1621853_1620405

2. methanol:hydrogen-peroxide oxidoreductase, EC 1.11.1.6, 1.11.1.21
   H2O2 + Methanol -> 2 H2O + Formaldehyde  (cytosol)
   Genes: NZ_CP016211_1_13307766_13305637 or NZ_CP016211_1_14144534_14145814 or NZ_CP016211_1_1621853_1620405

3. Hydorogen-peroxide:hydrogen-peroxide oxidoreductase, EC 1.11.1.6, 1.11.1.21
   4 O2 + 2 3-Hydroxyanthranilate -> 2 H+ + 2 H2O2 + 2 O2- + Cinnavalininate  (cytosol)
   Genes: NZ_CP016211_1_13307766_13305637 or NZ_CP016211_1_14144534_14145814 or NZ_CP016211_1_1621853_1620405

4. Superoxide:superoxide oxidoreductase, EC 1.15.1.1
   2 H+ + 2 O2- -> H2O2 + O2  (cytosol)
   Genes: NZ_CP016211_1_240901_240326